Organism: Streptococcus gallolyticus. Proteins placed by automatic annotation (unreviewed entries).

Sub-pathway: XMP from IMP
Step 1 of 1: IMP dehydrogenase (EC 1.1.1.205). Genes: guaB (SAMN05660328_105124, A0A139R414)
  IMP + NAD(+) + H2O = XMP + NADH + H(+) [RHEA:11708]

Pathway: XMP biosynthesis via de novo pathway (purine metabolism) in Streptococcus gallolyticus.
